Pathway: Carbon fixation pathways in prokaryotes - Kinneretia aquatilis
KEGG pathway paqa00720
Organism: Kinneretia aquatilis (Prokaryotes > Bacteria > Betaproteobacteria > Roseateles)
Genes are placed on KEGG's reference pathway by orthology. The organism may not use every step.
Class: Metabolism > Energy metabolism

Phosphate acetyltransferase-acetate kinase pathway, acetyl-CoA => acetate (module M00579, complete in this genome)
(1) Acetyl-CoA <=> Acetyl phosphate. Acetyl-CoA + Orthophosphate <=> CoA + Acetyl phosphate (R00230, EC 2.3.1.8). Catalysed by phosphate acetyltransferase: K9V56_022875.
(2) Acetyl phosphate <=> Acetate. ATP + Acetate <=> ADP + Acetyl phosphate (R00315, EC 2.7.2.1). Catalysed by acetate kinase: K9V56_022890.

Reductive citrate cycle (Arnon-Buchanan cycle) (module M00173, partly present)
(1) Acetyl-CoA => Pyruvate. Reaction R01196 or R10866. No gene is listed for this step.
(2) Pyruvate => Phosphoenolpyruvate. ATP + Pyruvate + H2O <=> AMP + Phosphoenolpyruvate + Orthophosphate (R00199, EC 2.7.9.2). Catalysed by pyruvate, water dikinase: ppsA (K9V56_015400).
(3) Phosphoenolpyruvate => Oxaloacetate. Orthophosphate + Oxaloacetate <=> H2O + Phosphoenolpyruvate + CO2 (R00345, EC 4.1.1.31). Catalysed by phosphoenolpyruvate carboxylase: ppc (K9V56_008870).
(4) Oxaloacetate => (S)-Malate. (S)-Malate + NAD+ <=> Oxaloacetate + NADH + H+ (R00342, EC 1.1.1.37). Catalysed by malate dehydrogenase: K9V56_010365.
(5) (S)-Malate <=> Fumarate. (S)-Malate <=> Fumarate + H2O (R01082, EC 4.2.1.2). Catalysed by fumarate hydratase, class I: K9V56_013170; fumarate hydratase, class II: fumC (K9V56_001905).
(6) Fumarate <=> Succinate. Quinone + Succinate <=> Hydroquinone + Fumarate (R02164, EC 1.3.5.1). Catalysed by succinate dehydrogenase flavoprotein subunit: sdhA (K9V56_010385); succinate dehydrogenase iron-sulfur subunit: K9V56_010390; succinate dehydrogenase cytochrome b subunit: sdhC (K9V56_010375); succinate dehydrogenase membrane anchor subunit: sdhD (K9V56_010380).
(7) Succinate => Succinyl-CoA. ATP + Succinate + CoA <=> ADP + Orthophosphate + Succinyl-CoA (R00405, EC 6.2.1.5). Catalysed by succinyl-CoA synthetase alpha subunit: sucD (K9V56_022245); succinyl-CoA synthetase beta subunit: sucC (K9V56_022250).
(8) Succinyl-CoA => 2-Oxoglutarate. Reaction R01197. No gene is listed for this step.
(9) 2-Oxoglutarate => Isocitrate. Isocitrate + NADP+ <=> 2-Oxoglutarate + CO2 + NADPH + H+ (R00267, EC 1.1.1.42). Catalysed by isocitrate dehydrogenase: icd (K9V56_014345), K9V56_014350.
(10) Isocitrate => cis-Aconitate. Isocitrate <=> cis-Aconitate + H2O (R01900, EC 4.2.1.3). Catalysed by aconitate hydratase 2 / 2-methylisocitrate dehydratase: acnB (K9V56_009895); aconitate hydratase A / 2-methylisocitrate dehydratase: acnA (K9V56_009395).
(11) cis-Aconitate => Citrate. Citrate <=> cis-Aconitate + H2O (R01325, EC 4.2.1.3). Catalysed by aconitate hydratase 2 / 2-methylisocitrate dehydratase: acnB; aconitate hydratase A / 2-methylisocitrate dehydratase: acnA.
(12) Citrate => (3S)-Citryl-CoA. Reaction R01322. No gene is listed for this step.
(13) (3S)-Citryl-CoA => Oxaloacetate + Acetyl-CoA. Reaction R00354. No gene is listed for this step.

Further reactions
  Acetyl-CoA => Malonyl-CoA. ATP + Acetyl-CoA + HCO3- <=> ADP + Orthophosphate + Malonyl-CoA (R00742, EC 6.4.1.2). Catalysed by acetyl-CoA carboxylase, biotin carboxylase subunit: accC (K9V56_017555); acetyl-CoA carboxylase carboxyl transferase subunit alpha: K9V56_014290; acetyl-CoA carboxylase carboxyl transferase subunit beta: accD (K9V56_010725); acetyl-CoA carboxylase biotin carboxyl carrier protein: accB (K9V56_017550).
  (S)-Methylmalonyl-CoA => (R)-Methylmalonyl-CoA. (R)-Methylmalonyl-CoA <=> (S)-Methylmalonyl-CoA (R02765, EC 5.1.99.1). Catalysed by methylmalonyl-CoA/ethylmalonyl-CoA epimerase: K9V56_021425.
  (R)-Methylmalonyl-CoA <=> Succinyl-CoA (R00833, EC 5.4.99.2). Catalysed by methylmalonyl-CoA mutase: scpA (K9V56_010610).
  Acetoacetyl-CoA => Acetyl-CoA. 2 Acetyl-CoA <=> CoA + Acetoacetyl-CoA (R00238, EC 2.3.1.9). Catalysed by acetyl-CoA C-acetyltransferase: K9V56_006475, K9V56_019520.
  Formate + Tetrahydrofolate => 10-Formyltetrahydrofolate. Tetrahydrofolate + Formate + ATP <=> ADP + Orthophosphate + 10-Formyltetrahydrofolate (R00943, EC 6.3.4.3). Catalysed by formate--tetrahydrofolate ligase: K9V56_011295.
  10-Formyltetrahydrofolate => 5,10-Methenyltetrahydrofolate. 5,10-Methenyltetrahydrofolate + H2O <=> 10-Formyltetrahydrofolate + H+ (R01655, EC 3.5.4.9). Catalysed by methylenetetrahydrofolate dehydrogenase (NADP+) / methenyltetrahydrofolate cyclohydrolase: folD (K9V56_006215).
  5,10-Methenyltetrahydrofolate => 5,10-Methylenetetrahydrofolate. 5,10-Methylenetetrahydrofolate + NADP+ <=> 5,10-Methenyltetrahydrofolate + NADPH (R01220, EC 1.5.1.5). Catalysed by methylenetetrahydrofolate dehydrogenase (NADP+) / methenyltetrahydrofolate cyclohydrolase: folD.
  5,10-Methylenetetrahydrofolate => 5-Methyltetrahydrofolate. 5-Methyltetrahydrofolate + NAD+ <=> 5,10-Methylenetetrahydrofolate + NADH + H+ (R07168, EC 1.5.1.54). Catalysed by methylenetetrahydrofolate reductase (NADH): metF (K9V56_020210).
  Acetate => Acetyl-CoA. ATP + Acetate + CoA <=> AMP + Diphosphate + Acetyl-CoA (R00235, EC 6.2.1.1). Catalysed by acetyl-CoA synthetase: acs (K9V56_013145).

Modules complete in this genome
  Phosphate acetyltransferase-acetate kinase pathway, acetyl-CoA => acetate (M00579)
